One subsystem of KBase model GCF_000725365.1, a genome-scale metabolic model of Terribacillus saccharophilus: 4 reactions and 5 genes.
The model file names no subsystems; reactions are grouped by the subsystem or pathway that their identifiers have in BiGG, VMH, KEGG or MetaCyc, so a group may be only a fragment of its pathway.

1. 1D-myo-Inositol 3-phosphate phosphohydrolase, EC 3.1.3.25
   H2O + Inositol 3-phosphate -> Phosphate + L-Inositol  (cytosol)
   Genes: GZ22_RS05945

2. myo-Inositol:NAD+ 2-oxidoreductase, EC 1.1.1.18
   NAD + L-Inositol <-> NADH + H+ + 2-Inosose  (cytosol)
   Genes: GZ22_RS15630 and GZ22_RS16075

3. ATP:D-glucose 6-phosphotransferase, EC 2.7.1.1, 2.7.1.2
   ATP + D-Glucose <-> ADP + H+ + D-glucose-6-phosphate  (cytosol)
   Genes: GZ22_RS08810

4. dTDP-6-deoxy-L-mannose:NADP+ 4-oxidoreductase, EC 1.1.1.133
   NADP + dTDP-rhamnose <-> NADPH + H+ + dTDP-4-oxo-L-rhamnose  (cytosol)
   Genes: GZ22_RS13460

Subsystem: Streptomycin biosynthesis